Pathway: Viral life cycle - HIV-1 - Vagococcus luciliae
KEGG pathway vlc03250
Organism: Vagococcus luciliae (Prokaryotes > Bacteria > Bacilli > Vagococcus)
Genes are placed on KEGG's reference pathway by orthology. The organism may not use every step.
Class: Genetic Information Processing > Information processing in viruses

Genes:
G314FT_19930: hypothetical protein [K03767; EC 5.2.1.8]
